IMP biosynthesis via de novo pathway in Herpetotheres cachinnans

Class: Purine metabolism. Proteins placed by automatic annotation (unreviewed entries).

Sub-pathway: 5-amino-1-(5-phospho-D-ribosyl)imidazole from N(2)-formyl-N(1)-(5-phospho-D-ribosyl)glycinamide
Step 2 of 2: phosphoribosylformylglycinamidine cyclo-ligase (EC 6.3.3.1); phosphoribosylamine--glycine ligase (EC 6.3.4.13); phosphoribosylglycinamide formyltransferase 1 (EC 2.1.2.2). Genes: Gart (HERCAC_R09983, A0A7L0GSV7)
  2-formamido-N(1)-(5-O-phospho-beta-D-ribosyl)acetamidine + ATP = 5-amino-1-(5-phospho-beta-D-ribosyl)imidazole + ADP + phosphate + H(+) [RHEA:23032]
  5-phospho-beta-D-ribosylamine + glycine + ATP = N(1)-(5-phospho-beta-D-ribosyl)glycinamide + ADP + phosphate + H(+) [RHEA:17453]
  N(1)-(5-phospho-beta-D-ribosyl)glycinamide + (6R)-10-formyltetrahydrofolate = N(2)-formyl-N(1)-(5-phospho-beta-D-ribosyl)glycinamide + (6S)-5,6,7,8-tetrahydrofolate + H(+) [RHEA:15053]

Sub-pathway: 5-amino-1-(5-phospho-D-ribosyl)imidazole-4-carboxamide from 5-amino-1-(5-phospho-D-ribosyl)imidazole-4-carboxylate
Step 2 of 2: adenylosuccinate lyase (EC 4.3.2.2). Genes: Adsl (HERCAC_R00139, A0A7L0GHN0)
  (2S)-2-[5-amino-1-(5-phospho-beta-D-ribosyl)imidazole-4-carboxamido]succinate = 5-amino-1-(5-phospho-beta-D-ribosyl)imidazole-4-carboxamide + fumarate [RHEA:23920]
  N(6)-(1,2-dicarboxyethyl)-AMP = fumarate + AMP [RHEA:16853]

Sub-pathway: IMP from 5-formamido-1-(5-phospho-D-ribosyl)imidazole-4-carboxamide
Step 1 of 1: IMP cyclohydrolase (EC 3.5.4.10); phosphoribosylaminoimidazolecarboxamide formyltransferase (EC 2.1.2.3). Genes: Atic (HERCAC_R05428, A0A7L0GKR0)
  IMP + H2O = 5-formamido-1-(5-phospho-D-ribosyl)imidazole-4-carboxamide [RHEA:18445]
  (6R)-10-formyltetrahydrofolate + 5-amino-1-(5-phospho-beta-D-ribosyl)imidazole-4-carboxamide = 5-formamido-1-(5-phospho-D-ribosyl)imidazole-4-carboxamide + (6S)-5,6,7,8-tetrahydrofolate [RHEA:22192]
  10-formyldihydrofolate + 5-amino-1-(5-phospho-beta-D-ribosyl)imidazole-4-carboxamide = 5-formamido-1-(5-phospho-D-ribosyl)imidazole-4-carboxamide + 7,8-dihydrofolate [RHEA:59144]

Not placed at a step:
Other members. Genes: Airc (HERCAC_R12326, A0A7L0GAJ9)
